Organism: Metabacillus sediminilitoris DSL-17, genome GCF_009720625.1 (Bacilli); 3 of 4 orthologous groups of one pathway present.

- SerA, Phosphoglycerate dehydrogenase (COG0111; EC 1.1.1.95): GMB29_RS12350 (WP_136353966.1, 316 aa), GMB29_RS13465 (WP_136354323.1, 320 aa), GMB29_RS13560 (WP_136354401.1, 319 aa), GMB29_RS14560 (WP_227551357.1, 319 aa), GMB29_RS16760 (WP_136351122.1, 524 aa), GMB29_RS21860 (WP_136357296.1, 399 aa), GMB29_RS22470 (WP_136352683.1, 318 aa)
- SerC, Phosphoserine aminotransferase (COG1932; EC 2.6.1.52): GMB29_RS04220 (WP_136353704.1, 359 aa)
- GlyA, Glycine/serine hydroxymethyltransferase (COG0112; EC 2.1.2.1): GMB29_RS06040 (WP_136355300.1, 416 aa), GMB29_RS25615 (WP_136357149.1, 413 aa)
Not found in this genome: SerB (COG0560)

Pathway or system: Serine biosynthesis.
